Protein modification > phosphorylation > protein serine/threonine phosphatase superfamily > PPM/PP2C Mn/Mg-dependent phosphatase families > clade C phosphatase
Lonicera japonica, MapMan bin assignment (PLAZA 5.0)

Identifier: 18.4.25.2.3
Parent bin: Protein modification > phosphorylation > protein serine/threonine phosphatase superfamily > PPM/PP2C Mn/Mg-dependent phosphatase families

Genes assigned to this bin (6):
Lj2C243G5, Lj2A95T45, Lj3A819T44, Lj1C154T1, Lj3C968T5, Lj8C291G5
